Organism: Sorghum bicolor
Source: MapMan bin assignment (PLAZA 5.0)

Genes assigned to this bin (1):
- LOC8084711 (tubulin-folding cofactor A)

MapMan bin: Cytoskeleton organisation > actin and tubulin folding > post-CCT Tubulin folding pathway > TFC tubulin folding cofactors > cofactor (TFC-A)
Identifier: 20.3.3.1.1
Parent bin: Cytoskeleton organisation > actin and tubulin folding > post-CCT Tubulin folding pathway > TFC tubulin folding cofactors
